# C5-Branched dibasic acid metabolism - Corynebacterium pseudotuberculosis Ft_2193/67
KEGG pathway cpsf00660
Organism: Corynebacterium pseudotuberculosis Ft_2193/67 (Prokaryotes > Bacteria > Actinomycetota > Corynebacterium)
Derived from the reference map by orthology, which does not show that the pathway is active here.
Class: Metabolism > Carbohydrate metabolism

[Isoleucine biosynthesis, pyruvate => 2-oxobutanoate (module M00535, partly present)]
Step 1: Pyruvate => (R)-2-Methylmalate. Reaction R07399. No gene is listed for this step.
Step 2: (R)-2-Methylmalate <=> 2-Methylmaleate. (R)-2-Methylmalate <=> 2-Methylmaleate + H2O (R03896, EC 4.2.1.35). Catalysed by 3-isopropylmalate/(R)-2-methylmalate dehydratase large subunit: CPTC_01466; 3-isopropylmalate/(R)-2-methylmalate dehydratase small subunit: CPTC_01467.
Step 3: 2-Methylmaleate <=> D-erythro-3-Methylmalate. 2-Methylmaleate + H2O <=> D-erythro-3-Methylmalate (R03898, EC 4.2.1.35). Catalysed by 3-isopropylmalate/(R)-2-methylmalate dehydratase large subunit: CPTC_01466; 3-isopropylmalate/(R)-2-methylmalate dehydratase small subunit: CPTC_01467.
Step 4: D-erythro-3-Methylmalate <=> 2-Oxobutanoate. 2-Oxobutanoate + CO2 + NADH + H+ <=> D-erythro-3-Methylmalate + NAD+ (R00994, EC 1.1.1.85). Catalysed by 3-isopropylmalate dehydrogenase: CPTC_01452.

[Further reactions]
* Pyruvate => (S)-2-Acetolactate. (S)-2-Acetolactate + CO2 <=> 2 Pyruvate (R00226, EC 2.2.1.6). Catalysed by acetolactate synthase I/II/III large subunit: CPTC_01443; acetolactate synthase I/III small subunit: CPTC_01445.
* (S)-2-Acetolactate => (R)-Acetoin. (S)-2-Acetolactate <=> (R)-Acetoin + CO2 (R02948, EC 4.1.1.5). Catalysed by acetolactate decarboxylase: CPTC_01332.
* Itaconyl-CoA <=> Itaconate. Succinyl-CoA + Itaconate <=> Succinate + Itaconyl-CoA (R02407, EC 2.8.3.-). Catalysed by itaconate CoA-transferase: CPTC_01726.
* (3S)-Citramalyl-CoA <=> Pyruvate. (3S)-Citramalyl-CoA <=> Acetyl-CoA + Pyruvate (R00237, EC 4.1.3.25). Catalysed by (S)-citramalyl-CoA lyase: CPTC_01723.
* (3S)-Citramalyl-CoA <=> Itaconyl-CoA. (3S)-Citramalyl-CoA <=> Itaconyl-CoA + H2O (R02491, EC 4.2.1.56). Catalysed by itaconyl-CoA hydratase: CPTC_01724.
* (S)-2-Methylmalate <=> (3S)-Citramalyl-CoA. Succinyl-CoA + (S)-2-Methylmalate <=> Succinate + (3S)-Citramalyl-CoA (R03154, EC 2.8.3.22). Catalysed by itaconate CoA-transferase: CPTC_01726.
